XMP biosynthesis via salvage pathway in Solobacterium moorei F0204

Class: Purine metabolism. Proteins placed by automatic annotation (unreviewed entries).

Sub-pathway: XMP from xanthine
Step 1 of 1: xanthine phosphoribosyltransferase (EC 2.4.2.22). Genes: xpt (HMPREF9430_02052, E7MR61)
  XMP + diphosphate = xanthine + 5-phospho-alpha-D-ribose 1-diphosphate [RHEA:10800]
